521392.9 (emmamglass/ProbioticsAndWomensHealth): Xylene degradation
Organism: Helcobacillus massiliensis
6 reactions and 2 genes.
The model file names no subsystems; reactions are grouped by the subsystem or pathway that their identifiers have in BiGG, VMH, KEGG or MetaCyc, so a group may be only a fragment of its pathway.
The model names genes by KEGG entries, such as agg:C1N71_04395. These are probably homologs, not this organism's own genes.

reaction | equation | compartment | EC | gene rule | PMID
4-Methylcatechol:oxygen 2,3-oxidoreductase(decyclizing) | 4-Methylcatechol + O2 => 2-Hydroxy-5-methyl-cis,cis-muconic semialdehyde + H+ | cytosol | 1.13.11.2 | agg:C1N71_04395 | -
3-Methylcatechol:oxygen 2,3-oxidoreductase(decyclizing) | 3-Methylcatechol + O2 => 2-Hydroxy-6-oxo-hept-2,4-dienoate + H+ | cytosol | 1.13.11.2 | agg:C1N71_04395 | -
rxn03603 | Toluate + NADPH + O2 + H+ => 4-Methylcyclohexa-3,5-diene-1,2-cis-diol-1-carboxylic acid + NADP | cytosol | 1.14.12.- | pde:Pden_1179 | -
rxn03728 | o-Toluate + NADH + O2 + H+ => 1,2-Dihydroxy-6-methylcyclohexa-3,5-dienecarboxylate + NAD | cytosol | 1.14.12.- | pde:Pden_1179 | -
benzoate 1,2-dioxygenase | NADH + O2 + H+ + Toluate => 4-Methylcyclohexa-3,5-diene-1,2-cis-diol-1-carboxylic acid + NAD | cytosol | 1.14.12.- | pde:Pden_1179 | -
benzoate 1,2-dioxygenase | m-toluate + NADH + O2 + H+ => 1,2-Dihydroxy-3-methylcyclohexa-3,5-dienecarboxylate + NAD | cytosol | 1.14.12.- | pde:Pden_1179 | -

Genes: agg:C1N71_04395, pde:Pden_1179